# RNA processing > mRNA silencing > transacting siRNA pathway > stabilization factor (SGS3)

Organism: Manihot esculenta
Source: MapMan bin assignment (MapMan store resource 540)

Genes assigned to this bin (6):
- LOC110626455 (protein SUPPRESSOR OF GENE SILENCING 3 homolog)
- LOC110625379 (protein SUPPRESSOR OF GENE SILENCING 3)
- LOC110628062 (protein SUPPRESSOR OF GENE SILENCING 3)
- LOC110619140 (protein SUPPRESSOR OF GENE SILENCING 3)
- manes.04g095100
- LOC110614204 (protein SUPPRESSOR OF GENE SILENCING 3)

Identifier: 16.5.1.7
Parent bin: RNA processing > mRNA silencing > transacting siRNA pathway
